# RNA degradation - Panthera pardus (leopard)
KEGG pathway ppad03018
Organism: Panthera pardus (leopard) (Eukaryotes > Animals > Mammals > Carnivora)
The steps and any description are KEGG's general ones. This genome's genes are matched to them by orthology.
Class: Genetic Information Processing > Folding, sorting and degradation

Interactions and regulation (reference wiring, genes placed by orthology)
  Key: -> activation, -| inhibition, => induced expression, =| repressed expression, --- binding, -+- dissociation, ..> indirect effect, -/- lost interaction, ... state change.
  PAN2 --- PAN3
  PABPC4L group (PABPC4L, PABPC4, PABPC5, PABPC1L2B, PABPC1L, PABPC1, 109260318 [PABPC]) --- TOB1 group (TOB1, BTG2, BTG1, TOB2, BTG3, BTG4)
  PABPC4L group -> PAN3 (binding/association)
  PABPC4L group -> CNOT8/CNOT7

Genes
  PFKM (109249031): ATP-dependent 6-phosphofructokinase, muscle type isoform X1 [K00850; EC 2.7.1.11]
  PFKL (109256938): ATP-dependent 6-phosphofructokinase, liver type isoform X1 [K00850; EC 2.7.1.11]
  PFKP (109273803): ATP-dependent 6-phosphofructokinase, platelet type isoform X1 [K00850; EC 2.7.1.11]
  PNPT1 (109253112): polyribonucleotide nucleotidyltransferase [K00962; EC 2.7.7.8]
  PNLDC1 (109245389): poly(A)-specific ribonuclease [K01148; EC 3.1.13.4]
  PARN (109278360): poly(A)-specific ribonuclease [K01148; EC 3.1.13.4]
  ENO3 (109246012): beta-enolase [K01689; EC 4.2.1.11]
  ENO1 (109274057): alpha-enolase isoform X1 [K01689; EC 4.2.1.11]
  ENO2 (109276099): gamma-enolase isoform X1 [K01689; EC 4.2.1.11]
  TENT4A (109267836): non-canonical poly(A) RNA polymerase PAPD5/7 [K03514; EC 2.7.7.19]
  TENT4B (109270955): non-canonical poly(A) RNA polymerase PAPD5/7 [K03514; EC 2.7.7.19]
  EXOSC9 (109248824): exosome complex component RRP45 [K03678]
  EXOSC2 (109250013): exosome complex component RRP4 [K03679]
  HSPA9 (109252134): stress-70 protein, mitochondrial [K04043]
  HSPD1 (109254433): 60 kDa heat shock protein, mitochondrial [K04077; EC 5.6.1.7]
  EXOSC1 (109272719): exosome complex component CSL4 [K07573]
  CNOT4 (109269048): CCR4-NOT transcription complex subunit 4 isoform X1 [K10643; EC 2.3.2.27]
  EXOSC4 (109258337): exosome complex component RRP41 [K11600]
  PAN2 (109270328): PAB-dependent poly(A)-specific ribonuclease subunit 2 [K12571; EC 3.1.13.4]
  PAN3 (109265820): PAB-dependent poly(A)-specific ribonuclease subunit 3 [K12572]
  CNOT3 (109259249): CCR4-NOT transcription complex subunit 3 [K12580]
  CNOT8 (109276008): CCR4-NOT transcription complex subunit 7/8 [K12581]
  CNOT7 (109277209): CCR4-NOT transcription complex subunit 7/8 [K12581]
  DCPS (109250349): m7GpppX diphosphatase [K12584; EC 3.6.1.59]
  DIS3 (109259559): exosome complex exonuclease DIS3/RRP44 [K12585; EC 3.1.13.-]
  EXOSC8 (109266033): exosome complex component RRP43 [K12586]
  EXOSC6 (109270634): exosome complex component MTR3 [K12587]
  EXOSC7 (109247683): exosome complex component RRP42 [K12589]
  EXOSC5 (109257974): exosome complex component RRP46 [K12590]
  EXOSC10 (109274104): exosome complex exonuclease RRP6 [K12591; EC 3.1.13.-]
  C1D (109262054): exosome complex protein LRP1 [K12592]
  MPHOSPH6 (109245634): M-phase phosphoprotein 6, animal type [K12593]
  ZCCHC7 (109270135): protein AIR1/2 [K12597]
  MTREX (109246333): ATP-dependent RNA helicase DOB1 [K12598; EC 5.6.2.6]
  SKIC2 (109260504): antiviral helicase SKI2 [K12599; EC 5.6.2.6]
  SKIC3 (109254697): superkiller protein 3 [K12600]
  SKIC8 (109273591): WD repeat-containing protein 61 [K12602]
  CNOT6L (109277199): CCR4-NOT transcription complex subunit 6 [K12603; EC 3.1.13.4]
  CNOT6 (109278976): CCR4-NOT transcription complex subunit 6 [K12603; EC 3.1.13.4]
  CNOT1 (109270836): CCR4-NOT transcription complex subunit 1 [K12604]
  CNOT2 (109270502): CCR4-NOT transcription complex subunit 2 [K12605]
  CNOT9 (109265067): CCR4-NOT transcription complex subunit 9 [K12606]
  CNOT10 (109248710): CCR4-NOT transcription complex subunit 10 [K12607]
  DCP1A (109247929): mRNA-decapping enzyme 1A [K12610; EC 3.-.-.-]
  DCP1B (109276259): mRNA-decapping enzyme 1B [K12611; EC 3.-.-.-]
  DCP2 (109267597): mRNA-decapping enzyme subunit 2 [K12613; EC 3.6.1.62]
  DDX6 (109278550): ATP-dependent RNA helicase DDX6/DHH1 [K12614; EC 5.6.2.7]
  EDC3 (109262689): enhancer of mRNA-decapping protein 3 [K12615]
  EDC4 (109270748): enhancer of mRNA-decapping protein 4 [K12616]
  PATL1 (109246489): DNA topoisomerase 2-associated protein PAT1 [K12617]
  XRN1 (109260339): 5'-3' exoribonuclease 1 isoform X1 [K12618; EC 3.1.13.-]
  XRN2 (109274657): 5'-3' exoribonuclease 2 isoform X1 [K12619; EC 3.1.13.-]
  LSM1 (109262311): U6 snRNA-associated Sm-like protein LSm1 [K12620]
  LSM2 (109260496): U6 snRNA-associated Sm-like protein LSm2 [K12621]
  LSM3 (109257477): U6 snRNA-associated Sm-like protein LSm3 [K12622]
  LSM4 (109247617): U6 snRNA-associated Sm-like protein LSm4 [K12623]
  LSM5 (109263937): U6 snRNA-associated Sm-like protein LSm5 [K12624]
  LSM6 (109249994): U6 snRNA-associated Sm-like protein LSm6 [K12625]
  LSM7 (109257716): U6 snRNA-associated Sm-like protein LSm7 [K12626]
  LSM8 (109248375): U6 snRNA-associated Sm-like protein LSm8 [K12627]
  PABPC4L (109249317): polyadenylate-binding protein 4-like [K13126]
  PABPC4 (109255459): polyadenylate-binding protein 4 isoform X1 [K13126]
  PABPC5 (109257553): polyadenylate-binding protein 5 [K13126]
  109260318: polyadenylate-binding protein 1-like 2 [K13126]
  PABPC1L2B (109260319): polyadenylate-binding protein 1-like 2 [K13126]
  PABPC1L (109272388): polyadenylate-binding protein 1-like [K13126]
  PABPC1 (109278007): polyadenylate-binding protein 1 [K13126]
  DHX36 (109261468): ATP-dependent RNA helicase DHX36 [K14442; EC 5.6.2.6]
  TOB1 (109247273): protein Tob/BTG [K14443]
  BTG2 (109256663): protein Tob/BTG [K14443]
  BTG1 (109265318): protein Tob/BTG [K14443]
  TOB2 (109265627): protein Tob/BTG [K14443]
  BTG3 (109277844): protein Tob/BTG [K14443]
  BTG4 (109278726): protein Tob/BTG [K14443]
  NUDT16 (109259063): U8 snoRNA-decapping enzyme [K16855; EC 3.6.1.62, 3.6.1.64]
  DIS3L (109262821): DIS3-like exonuclease 1 [K18681; EC 3.1.13.-]
